Organism: Oceanipulchritudo coccoides. Proteins placed by automatic annotation (unreviewed entries).

Sub-pathway: GMP from XMP (L-Gln route)
Step 1 of 1: GMP synthase (glutamine-hydrolyzing) (EC 6.3.5.2). Genes: guaA (G0Q06_09425, A0A6B2M390)
  XMP + L-glutamine + ATP + H2O = GMP + L-glutamate + AMP + diphosphate + 2 H(+) [RHEA:11680]

Pathway: GMP biosynthesis (purine metabolism) in Oceanipulchritudo coccoides.
